Protein pupylation in Nocardioides dokdonensis FR1436

Class: Protein modification. Proteins placed by automatic annotation (unreviewed entries).

Other members. Genes: pafA (I601_3312, A0A1A9GN45)
